A KEGG organism pathway
Organism: Streptomyces ficellus (Prokaryotes > Bacteria > Actinomycetota > Streptomyces)
Projected from a reference pathway through KEGG orthologs, so not all of it need apply to this organism.

Genes
  EIZ62_00030: tRNA-Met [K14230]
  EIZ62_10775: tRNA-Met [K14230]
  EIZ62_10785: tRNA-Met [K14230]
  EIZ62_13200: tRNA-Met [K14230]
  EIZ62_17295: tRNA-Met [K14230]
  EIZ62_22875: tRNA-Met [K14230]
  dnaK (EIZ62_15170): molecular chaperone DnaK [K04043]
  groL (EIZ62_12720): chaperonin GroEL [K04077; EC 5.6.1.7]
  groL (EIZ62_18070): chaperonin GroEL [K04077; EC 5.6.1.7]

This pathway is Integrated stress response (ISR) signaling pathway - Streptomyces ficellus.
KEGG pathway sfic04156
Class: Cellular Processes > Cell growth and death
